A KEGG organism pathway
Organism: Ketobacter alkanivorans (Prokaryotes > Bacteria > other Gammaproteobacteria > Ketobacter)
Genes are placed on KEGG's reference pathway by orthology. The organism may not use every step.

[Reaction sequence 1]
1) UMP <=> UDP. ATP + UMP <=> ADP + UDP (R00158, EC 2.7.4.22). Catalysed by uridylate kinase: Kalk_04580.
2) UDP <=> UTP. ATP + UDP <=> ADP + UTP (R00156, EC 2.7.4.6). Catalysed by nucleoside-diphosphate kinase: Kalk_05470.
3) UTP => CTP. ATP + UTP + Ammonia <=> ADP + Orthophosphate + CTP (R00571, EC 6.3.4.2). Catalysed by CTP synthase: pyrG (Kalk_04375). Alternatively: ATP + UTP + L-Glutamine + H2O <=> ADP + Orthophosphate + CTP + L-Glutamate (R00573, EC 6.3.4.2). Catalysed by CTP synthase: pyrG.
4) CTP <=> CDP. ATP + CDP <=> ADP + CTP (R00570, EC 2.7.4.6). Catalysed by nucleoside-diphosphate kinase: Kalk_05470.

[Reaction sequence 2]
1) L-Glutamine => Carbamoyl phosphate. 2 ATP + L-Glutamine + HCO3- + H2O <=> 2 ADP + Orthophosphate + L-Glutamate + Carbamoyl phosphate (R00575, EC 6.3.5.5). Catalysed by carbamoyl-phosphate synthase large subunit: carB (Kalk_06900); carbamoyl-phosphate synthase small subunit: Kalk_06905.
2) Carbamoyl phosphate => N-Carbamoyl-L-aspartate. Carbamoyl phosphate + L-Aspartate <=> Orthophosphate + N-Carbamoyl-L-aspartate (R01397, EC 2.1.3.2). Catalysed by aspartate carbamoyltransferase catalytic subunit: Kalk_12935.
3) N-Carbamoyl-L-aspartate <=> (S)-Dihydroorotate. (S)-Dihydroorotate + H2O <=> N-Carbamoyl-L-aspartate (R01993, EC 3.5.2.3). Catalysed by dihydroorotase: Kalk_05965, Kalk_12930.
4) (S)-Dihydroorotate <=> Orotate. (S)-Dihydroorotate + Fumarate <=> Orotate + Succinate (R01867, EC 1.3.98.1). Catalysed by dihydroorotate dehydrogenase (fumarate): Kalk_02580, Kalk_07040. Alternatively: (S)-Dihydroorotate + Quinone <=> Orotate + Hydroquinone (R01868, EC 1.3.5.2). Catalysed by dihydroorotate dehydrogenase: Kalk_03200.
5) Orotate + 5-Phospho-alpha-D-ribose 1-diphosphate <=> Orotidine 5'-phosphate. Orotidine 5'-phosphate + Diphosphate <=> Orotate + 5-Phospho-alpha-D-ribose 1-diphosphate (R01870, EC 2.4.2.10). Catalysed by orotate phosphoribosyltransferase: Kalk_10275.
6) Orotidine 5'-phosphate => UMP. Orotidine 5'-phosphate <=> UMP + CO2 (R00965, EC 4.1.1.23). Catalysed by orotidine-5'-phosphate decarboxylase: pyrF (Kalk_03510).

[Reaction sequence 3 (genes listed for only part of it)]
1) UDP => dUDP. dUDP + Thioredoxin disulfide + H2O <=> Thioredoxin + UDP (R02018, EC 1.17.4.1). Catalysed by ribonucleoside-diphosphate reductase alpha chain: Kalk_16020.
2) dUDP <=> dUTP. ATP + dUDP <=> ADP + dUTP (R02331, EC 2.7.4.6). Catalysed by nucleoside-diphosphate kinase: Kalk_05470.
3) dUTP => dUMP. Reaction R02100. No gene is listed for this step.
4) dUMP => dTMP. dUMP + 5,10-Methylenetetrahydrofolate <=> Dihydrofolate + dTMP (R02101, EC 2.1.1.45). Catalysed by thymidylate synthase: Kalk_13655.
5) dTMP => dTDP. ATP + dTMP <=> ADP + dTDP (R02094, EC 2.7.4.9). Catalysed by dTMP kinase: Kalk_20335.
6) dTDP <=> dTTP. ATP + dTDP <=> ADP + dTTP (R02093, EC 2.7.4.6). Catalysed by nucleoside-diphosphate kinase: Kalk_05470.

[Reaction sequence 4]
1) ADP => dADP. dADP + Thioredoxin disulfide + H2O <=> Thioredoxin + ADP (R02017, EC 1.17.4.1). Catalysed by ribonucleoside-diphosphate reductase alpha chain: Kalk_16020.
2) dADP => dATP. ATP + dADP <=> ADP + dATP (R01137, EC 2.7.4.6). Catalysed by nucleoside-diphosphate kinase: Kalk_05470.
3) New starting compound: GDP => dGDP. dGDP + Thioredoxin disulfide + H2O <=> GDP + Thioredoxin (R02019, EC 1.17.4.1). Catalysed by ribonucleoside-diphosphate reductase alpha chain: Kalk_16020.
4) dGDP => dGTP. ATP + dGDP <=> ADP + dGTP (R01857, EC 2.7.4.6). Catalysed by nucleoside-diphosphate kinase: Kalk_05470.
5) New starting compound: CDP => dCDP. dCDP + Thioredoxin disulfide + H2O <=> Thioredoxin + CDP (R02024, EC 1.17.4.1). Catalysed by ribonucleoside-diphosphate reductase alpha chain: Kalk_16020.
6) dCDP <=> dCTP. ATP + dCDP <=> ADP + dCTP (R02326, EC 2.7.4.6). Catalysed by nucleoside-diphosphate kinase: Kalk_05470.
7) New starting compound: UDP => dUDP. Reaction R02018 (Kalk_16020), as in step 1 of reaction sequence 3.
8) dUDP <=> dUTP. Reaction R02331 (Kalk_05470), as in step 2 of reaction sequence 3.

[Further reactions]
  Uracil => UMP. UMP + Diphosphate <=> Uracil + 5-Phospho-alpha-D-ribose 1-diphosphate (R00966, EC 2.4.2.9). Catalysed by pyrimidine operon attenuation protein / uracil phosphoribosyltransferase: Kalk_12940.
  UMP => Uridine. UMP + H2O <=> Uridine + Orthophosphate (R00963, EC 3.1.3.5). Catalysed by 5'-nucleotidase: Kalk_01310.
  UMP => Uracil. UMP + H2O <=> Uracil + D-Ribose 5-phosphate (R12955, EC 3.2.2.10). Catalysed by pyrimidine/purine-5'-nucleotide nucleosidase: Kalk_00130.
  Uridine <=> Uracil. Uridine + Orthophosphate <=> Uracil + alpha-D-Ribose 1-phosphate (R01876, EC 2.4.2.2). Catalysed by purine/pyrimidine-nucleoside phosphorylase: Kalk_17995.
  dUMP => dUDP. ATP + dUMP <=> ADP + dUDP (R02098, EC 2.7.4.9). Catalysed by dTMP kinase: Kalk_20335.
  dUMP => Deoxyuridine. dUMP + H2O <=> Deoxyuridine + Orthophosphate (R02102, EC 3.1.3.5, 3.1.3.89). Catalysed by 5'-nucleotidase: Kalk_01310; 5'-deoxynucleotidase: Kalk_02560.
  Deoxyuridine <=> Uracil. Deoxyuridine + Orthophosphate <=> Uracil + 2-Deoxy-D-ribose 1-phosphate (R02484, EC 2.4.2.4). Catalysed by thymidine phosphorylase: Kalk_00875, Kalk_02290.
  dTMP => Thymidine. dTMP + H2O <=> Thymidine + Orthophosphate (R01569, EC 3.1.3.5, 3.1.3.89). Catalysed by 5'-nucleotidase: Kalk_01310; 5'-deoxynucleotidase: Kalk_02560.
  dTMP => Thymine. dTMP + H2O <=> Thymine + 2-Deoxy-D-ribose 1-phosphate (R12956, EC 3.2.2.10). Catalysed by pyrimidine/purine-5'-nucleotide nucleosidase: Kalk_00130.
  Thymidine <=> Thymine + 2-Deoxy-D-ribose 1-phosphate. Thymidine + Orthophosphate <=> Thymine + 2-Deoxy-D-ribose 1-phosphate (R01570, EC 2.4.2.2, 2.4.2.4). Catalysed by thymidine phosphorylase: Kalk_00875, Kalk_02290; purine/pyrimidine-nucleoside phosphorylase: Kalk_17995.
  dTTP => dTMP. dTTP + H2O <=> dTMP + Diphosphate (R11323, EC 3.6.1.9, 3.6.1.-). Catalysed by nucleoside triphosphate diphosphatase: Kalk_04790; nucleoside triphosphate pyrophosphatase: Kalk_17115.
  UTP => UMP. UTP + H2O <=> UMP + Diphosphate (R00662, EC 3.6.1.9, 3.6.1.-). Catalysed by nucleoside triphosphate diphosphatase: Kalk_04790; nucleoside triphosphate pyrophosphatase: Kalk_17115; UTP pyrophosphatase: Kalk_13410.
  CTP => CMP. CTP + H2O <=> CMP + Diphosphate (R00515, EC 3.6.1.9, 3.6.1.-). Catalysed by nucleoside triphosphate diphosphatase: Kalk_04790; nucleoside triphosphate pyrophosphatase: Kalk_17115.
  CMP => Cytosine. CMP + H2O <=> Cytosine + D-Ribose 5-phosphate (R00510, EC 3.2.2.10). Catalysed by pyrimidine/purine-5'-nucleotide nucleosidase: Kalk_00130.
  Cytosine <=> Cytidine. Cytidine + Orthophosphate <=> Cytosine + alpha-D-Ribose 1-phosphate (R02296, EC 2.4.2.2). Catalysed by purine/pyrimidine-nucleoside phosphorylase: Kalk_17995.
  CMP => Cytidine. CMP + H2O <=> Cytidine + Orthophosphate (R00511, EC 3.1.3.5). Catalysed by 5'-nucleotidase: Kalk_01310.
  CMP <=> CDP. ATP + CMP <=> ADP + CDP (R00512, EC 2.7.4.25). Catalysed by CMP/dCMP kinase: Kalk_03670.
  dCMP => Deoxycytidine. dCMP + H2O <=> Deoxycytidine + Orthophosphate (R01664, EC 3.1.3.5, 3.1.3.89). Catalysed by 5'-nucleotidase: Kalk_01310; 5'-deoxynucleotidase: Kalk_02560.
  dCMP <=> dCDP. ATP + dCMP <=> ADP + dCDP (R01665, EC 2.7.4.25). Catalysed by CMP/dCMP kinase: Kalk_03670.
  2'-Deoxy-5-hydroxymethylcytidine-5'-diphosphate => 2'-Deoxy-5-hydroxymethylcytidine-5'-triphosphate. 2'-Deoxy-5-hydroxymethylcytidine-5'-diphosphate + ATP <=> 2'-Deoxy-5-hydroxymethylcytidine-5'-triphosphate + ADP (R00139, EC 2.7.4.6). Catalysed by nucleoside-diphosphate kinase: Kalk_05470.
  dCTP => dUTP. dCTP + H2O <=> dUTP + Ammonia (R02325, EC 3.5.4.13). Catalysed by dCTP deaminase: Kalk_19640.

Name of this pathway: Pyrimidine metabolism - Ketobacter alkanivorans
KEGG pathway kak00240
Class: Metabolism > Nucleotide metabolism

[Modules complete in this genome]
  Pyrimidine ribonucleotide biosynthesis, UMP => UDP/UTP,CDP/CTP (M00052)
